Organism: Elaeis guineensis
Source: MapMan bin assignment (PLAZA 5.0)

RAM1-dependent transcription factor (2):
p5.00_sc00104_p0090, p5.00_sc00018_p0210

Transcription factor (2):
p5.00_sc00004_p0196, p5.00_sc00027_p0005

Transcription factor (1):
p5.00_sc00033_p0240

MapMan bin: External stimuli response > symbiont > arbuscule branching
Identifier: 26.10.2
Parent bin: External stimuli response > symbiont
Child terms with annotated genes: External stimuli response > symbiont > arbuscule branching > RAM1-dependent transcription factor (WRI5) (2); External stimuli response > symbiont > arbuscule branching > transcription factor (RAD1) (2); External stimuli response > symbiont > arbuscule branching > transcription factor (MIG1) (1)
